MapMan bin: Carbohydrate metabolism > starch metabolism > degradation > dephosphorylation > phosphoglucan phosphatase (SEX4)
Species: Arabidopsis thaliana
Database: MapMan bin assignment (MapMan store resource 532)
Identifier: 3.2.3.2.1
Parent bin: Carbohydrate metabolism > starch metabolism > degradation > dephosphorylation

Genes assigned to this bin (1):
- SEX4 (dual specificity protein phosphatase (DsPTP1) family protein)
